Organism: Metabacillus indicus. Proteins placed by automatic annotation (unreviewed entries).

Member: aldose 1-epimerase (EC 5.1.3.3). Genes: GS18_0207260 (A0A084H1C5)
  alpha-D-glucose = beta-D-glucose [RHEA:10264]

Pathway: hexose metabolism (carbohydrate metabolism) in Metabacillus indicus.
